One subsystem of 16bestgem Fragilariopsis cylindrus, a genome-scale metabolic model of Fragilariopsis cylindrus: 3 reactions and 9 genes.

reaction | equation | compartment | EC | gene rule | PMID
aspartate-semialdehyde dehydrogenase | L-aspartate 4-semialdehyde + phosphate + NADP+ <-> L-aspartyl-4-phosphate + NADPH + H+ | cytosol | - | FRACYDRAFT_226908 | -
bifunctional aspartokinase/homoserine dehydrogenase | L-aspartate + ATP -> L-aspartyl-4-phosphate + ADP | cytosol | - | (FRACYDRAFT_148447) or (FRACYDRAFT_234677) or (FRACYDRAFT_211032) or (FRACYDRAFT_273718) or (FRACYDRAFT_207688) or (FRACYDRAFT_273694) | -
fructose-1,6-bisphosphate aldolase precursor | methylglyoxal + β-D-fructofuranose 1,6-bisphosphate -> D-glyceraldehyde 3-phosphate + 6-deoxy-5-ketofructose 1-phosphate | cytosol | - | (FRACYDRAFT_206976) or (FRACYDRAFT_269285) | -

Subsystem: 3-dehydroquinate biosynthesis II (archaea)